One subsystem of 16bestgem Ectocarpus crouaniorum 2c MALE, a genome-scale metabolic model of Ectocarpus crouaniorum: 4 reactions and 11 genes.

1. GLDHase
   L-galactono-1,4-lactone + 2 an oxidized c-type cytochrome → L-ascorbate + 2 a reduced c-type cytochrome + 3 H+  (cytosol)
   Genes: (E_crouaniorum_2c_M_contig15_3251_1) or (E_crouaniorum_2c_M_contig61_15846_1) or (E_crouaniorum_2c_M_contig3_8776_1) or (E_crouaniorum_2c_M_contig45_13057_1) or (E_crouaniorum_2c_M_contig61_15846_1 and E_crouaniorum_2c_M_contig45_13057_1)

2. GDPmannose 3,5-epimerase
   GDP-α-D-mannose → GDP-β-L-galactose  (cytosol)
   Genes: (E_crouaniorum_2c_M_contig51_14530_1) or (E_crouaniorum_2c_M_contig21_6180_1)

3. GDP-L-galactose phosphorylase
   GDP-β-L-galactose + phosphate → H+ + GDP + β-L-galactose 1-phosphate  (cytosol)
   Genes: E_crouaniorum_2c_M_contig20_5910_1

4. RXNQT-4142
   β-L-galactose 1-phosphate + H2O → L-galactopyranose + phosphate  (cytosol)
   Genes: (E_crouaniorum_2c_M_contig10_991_1) or (E_crouaniorum_2c_M_contig19_4691_1) or (E_crouaniorum_2c_M_contig33_10100_1) or (E_crouaniorum_2c_M_contig11_1491_1 and E_crouaniorum_2c_M_contig33_10100_1)

Genes: E_crouaniorum_2c_M_contig15_3251_1, E_crouaniorum_2c_M_contig61_15846_1, E_crouaniorum_2c_M_contig3_8776_1, E_crouaniorum_2c_M_contig45_13057_1, E_crouaniorum_2c_M_contig51_14530_1, E_crouaniorum_2c_M_contig21_6180_1, E_crouaniorum_2c_M_contig20_5910_1, E_crouaniorum_2c_M_contig10_991_1, E_crouaniorum_2c_M_contig19_4691_1, E_crouaniorum_2c_M_contig33_10100_1, E_crouaniorum_2c_M_contig11_1491_1

Subsystem: L-ascorbate biosynthesis I (L-galactose pathway)